Pathway: Inositol phosphate metabolism - Nitrososphaera viennensis
KEGG pathway nvn00562
Organism: Nitrososphaera viennensis (Prokaryotes > Archaea > Nitrososphaerota > Nitrososphaera)
Genes are placed on KEGG's reference pathway by orthology. The organism may not use every step.
Class: Metabolism > Carbohydrate metabolism

Reactions
- 1D-myo-Inositol 3-phosphate => myo-Inositol. 1D-myo-Inositol 3-phosphate + H2O <=> myo-Inositol + Orthophosphate (R01187, EC 3.1.3.25). Catalysed by myo-inositol-1(or 4)-monophosphatase: NVIE_022020, NVIE_025260.
- Inositol 1-phosphate => myo-Inositol. Inositol 1-phosphate + H2O <=> myo-Inositol + Orthophosphate (R01185, EC 3.1.3.25). Catalysed by myo-inositol-1(or 4)-monophosphatase: NVIE_022020, NVIE_025260.
- Glycerone phosphate => D-Glyceraldehyde 3-phosphate. D-Glyceraldehyde 3-phosphate <=> Glycerone phosphate (R01015, EC 5.3.1.1). Catalysed by triosephosphate isomerase (TIM): tpiA (NVIE_014420).
- myo-Inositol 4-phosphate => myo-Inositol. myo-Inositol 4-phosphate + H2O <=> myo-Inositol + Orthophosphate (R01186, EC 3.1.3.25). Catalysed by myo-inositol-1(or 4)-monophosphatase: NVIE_022020, NVIE_025260.
- D-Glucose 6-phosphate <=> 1D-myo-Inositol 3-phosphate (R07324, EC 5.5.1.4). Catalysed by myo-inositol-1-phosphate synthase: ino (NVIE_003260), NVIE_008100.
